FMN biosynthesis in Alkalidesulfovibrio alkalitolerans DSM 16529

Class: Cofactor biosynthesis. Proteins placed by automatic annotation (unreviewed entries).

Sub-pathway: FMN from riboflavin (ATP route)
Step 1 of 1: riboflavin kinase (EC 2.7.1.26); FAD synthase (EC 2.7.7.2). Genes: dsat_2893 (S7TC50)
  riboflavin + ATP = FMN + ADP + H(+) [RHEA:14357]
  FMN + ATP + H(+) = FAD + diphosphate [RHEA:17237]
